Fatty acids biosynthesis in Diaminobutyricimonas LJ205

Genome GCF_009755725.1 (Actinomycetota); 10 of 15 orthologous groups present.

- AccB, Biotin carboxyl carrier protein (COG0511): GO591_RS16095 (WP_157157935.1, 181 aa)
- FabD, Malonyl CoA-acyl carrier protein transacylase (COG0331; EC 2.3.1.39): GO591_RS07820 (WP_157156305.1, 305 aa)
- FabH, 3-oxoacyl-[acyl-carrier-protein] synthase III (COG0332; EC 2.3.1.41;EC 2.3.1.180): GO591_RS03890 (WP_157155605.1, 340 aa), GO591_RS07825 (WP_157156306.1, 335 aa)
- FabG, 3-oxoacyl-[acyl-carrier-protein] reductase (COG1028; EC 1.1.1.100): GO591_RS00375 (WP_157154996.1, 255 aa), GO591_RS03855 (WP_157155600.1, 249 aa), GO591_RS04540 (WP_157155719.1, 307 aa), GO591_RS04705 (WP_157155750.1, 261 aa), GO591_RS04980 (WP_279586863.1, 289 aa), GO591_RS06945 (WP_157156150.1, 236 aa), GO591_RS07370 (WP_157156224.1, 254 aa), GO591_RS08380 (WP_157156403.1, 501 aa), GO591_RS10995 (WP_157156862.1, 257 aa), GO591_RS11810 (WP_157156997.1, 253 aa), GO591_RS11835 (WP_157157002.1, 278 aa), GO591_RS13445 (WP_157157286.1, 250 aa), GO591_RS13760 (WP_157157343.1, 247 aa), GO591_RS13960 (WP_157157375.1, 260 aa), GO591_RS13990 (WP_232466418.1, 231 aa), GO591_RS14965 (WP_157157551.1, 252 aa), GO591_RS15055 (WP_157157568.1, 251 aa), GO591_RS15185 (WP_157157592.1, 302 aa)
- FabB, 3-oxoacyl-[acyl-carrier-protein] synthase (COG0304; EC 2.3.1.41): GO591_RS07835 (WP_157156308.1, 412 aa)
- PaaJ, Acetyl-CoA acetyltransferase (COG0183; EC 2.3.1.9): GO591_RS00965 (WP_157155092.1, 390 aa), GO591_RS03815 (WP_157155593.1, 393 aa), GO591_RS03945 (WP_157155613.1, 399 aa), GO591_RS06345 (WP_157156048.1, 403 aa), GO591_RS13650 (WP_157157323.1, 397 aa), GO591_RS13735 (WP_157157943.1, 396 aa)
- FadB, 3-hydroxyacyl-CoA dehydrogenase (COG1250; EC 1.1.1.35): GO591_RS00370 (WP_157154995.1, 320 aa), GO591_RS02905 (WP_157155435.1, 287 aa), GO591_RS06340 (WP_157157802.1, 709 aa), GO591_RS11820 (WP_157156999.1, 315 aa), GO591_RS13660 (WP_157157325.1, 694 aa)
- CaiD, Enoyl-CoA hydratase/carnithine racemase (COG1024; EC 4.2.1.17;EC 4.2.1.149): GO591_RS02900 (WP_157155434.1, 248 aa), GO591_RS02950 (WP_157155444.1, 257 aa), GO591_RS02995 (WP_232466254.1, 368 aa), GO591_RS03005 (WP_157155452.1, 258 aa), GO591_RS06340 (WP_157157802.1, 709 aa), GO591_RS13660 (WP_157157325.1, 694 aa), GO591_RS13750 (WP_157157341.1, 258 aa), GO591_RS13775 (WP_157157345.1, 271 aa), GO591_RS13780 (WP_255446944.1, 248 aa), GO591_RS13965 (WP_157157376.1, 266 aa)
- CaiA, Acyl-CoA dehydrogenase (COG1960; EC 1.3.99.-): GO591_RS00620 (WP_157155038.1, 371 aa), GO591_RS02470 (WP_157155357.1, 392 aa), GO591_RS02990 (WP_157155450.1, 380 aa), GO591_RS11265 (WP_157156900.1, 413 aa), GO591_RS11685 (WP_157156975.1, 544 aa), GO591_RS12685 (WP_157157153.1, 391 aa), GO591_RS13655 (WP_157157324.1, 386 aa), GO591_RS13785 (WP_157157347.1, 277 aa), GO591_RS13790 (WP_157157348.1, 374 aa), GO591_RS13925 (WP_157157368.1, 396 aa), GO591_RS13975 (WP_157157378.1, 396 aa), GO591_RS15515 (WP_157157651.1, 690 aa)
- AcpP, Acyl carrier protein (COG0236): GO591_RS07830 (WP_157156307.1, 82 aa)
Not found in this genome: AccA (COG0825), AccC (COG0439), AccD (COG0777), FabA (COG0764), FabI (COG0623)
